Lipopolysaccharide biosynthesis - Pseudomonas monteilii SB3078
KEGG pathway pmon00540
Organism: Pseudomonas monteilii SB3078 (Prokaryotes > Bacteria > other Gammaproteobacteria > Pseudomonas)
Projected from a reference pathway through KEGG orthologs, so not all of it need apply to this organism.
Class: Metabolism > Glycan biosynthesis and metabolism

## KDO2-lipid A biosynthesis, Raetz pathway, LpxL-LpxM type (module M00060, partly present)
1. UDP-N-acetyl-alpha-D-glucosamine => UDP-3-O-(3-hydroxytetradecanoyl)-N-acetylglucosamine. (3R)-3-Hydroxytetradecanoyl-[acyl-carrier protein] + UDP-N-acetyl-alpha-D-glucosamine <=> Acyl-carrier protein + UDP-3-O-(3-hydroxytetradecanoyl)-N-acetylglucosamine (R04567, EC 2.3.1.129). Catalysed by UDP-N-acetylglucosamine acyltransferase: X969_04165.
2. UDP-3-O-(3-hydroxytetradecanoyl)-N-acetylglucosamine => UDP-3-O-(3-hydroxytetradecanoyl)-D-glucosamine. UDP-3-O-(3-hydroxytetradecanoyl)-N-acetylglucosamine + H2O <=> UDP-3-O-(3-hydroxytetradecanoyl)-D-glucosamine + Acetate (R04587, EC 3.5.1.108). Catalysed by UDP-3-O-[3-hydroxymyristoyl] N-acetylglucosamine deacetylase: lpxC (X969_21415).
3. UDP-3-O-(3-hydroxytetradecanoyl)-D-glucosamine => UDP-2,3-bis(3-hydroxytetradecanoyl)glucosamine. UDP-3-O-(3-hydroxytetradecanoyl)-D-glucosamine + (3R)-3-Hydroxytetradecanoyl-[acyl-carrier protein] <=> UDP-2,3-bis(3-hydroxytetradecanoyl)glucosamine + Acyl-carrier protein (R04550, EC 2.3.1.191). Catalysed by UDP-3-O-[3-hydroxymyristoyl] glucosamine N-acyltransferase: X969_04155.
4. UDP-2,3-bis(3-hydroxytetradecanoyl)glucosamine => Lipid X. UDP-2,3-bis(3-hydroxytetradecanoyl)glucosamine + H2O <=> UMP + Lipid X (R04549, EC 3.6.1.54). Catalysed by UDP-2,3-diacylglucosamine hydrolase: X969_14420.
5. UDP-2,3-bis(3-hydroxytetradecanoyl)glucosamine + Lipid X => Lipid A disaccharide. UDP-2,3-bis(3-hydroxytetradecanoyl)glucosamine + Lipid X <=> UDP + Lipid A disaccharide (R04606, EC 2.4.1.182). Catalysed by lipid-A-disaccharide synthase: X969_04170.
6. Lipid A disaccharide => 2,3,2'3'-Tetrakis(3-hydroxytetradecanoyl)-D-glucosaminyl-1,6-beta-D-glucosamine 1,4'-bisphosphate. ATP + Lipid A disaccharide <=> ADP + 2,3,2'3'-Tetrakis(3-hydroxytetradecanoyl)-D-glucosaminyl-1,6-beta-D-glucosamine 1,4'-bisphosphate (R04657, EC 2.7.1.130). Catalysed by tetraacyldisaccharide 4'-kinase: X969_05630.
7. 2,3,2'3'-Tetrakis(3-hydroxytetradecanoyl)-D-glucosaminyl-1,6-beta-D-glucosamine 1,4'-bisphosphate => 3-Deoxy-D-manno-octulosonyl-lipid IV(A). 2,3,2'3'-Tetrakis(3-hydroxytetradecanoyl)-D-glucosaminyl-1,6-beta-D-glucosamine 1,4'-bisphosphate + CMP-3-deoxy-D-manno-octulosonate <=> 3-Deoxy-D-manno-octulosonyl-lipid IV(A) + CMP (R04658, EC 2.4.99.12). Catalysed by 3-deoxy-D-manno-octulosonic-acid transferase: X969_23545.
8. 3-Deoxy-D-manno-octulosonyl-lipid IV(A) => KDO2-lipid IVA. 3-Deoxy-D-manno-octulosonyl-lipid IV(A) + CMP-3-deoxy-D-manno-octulosonate <=> KDO2-lipid IVA + CMP (R05074, EC 2.4.99.13). Catalysed by 3-deoxy-D-manno-octulosonic-acid transferase: X969_23545.
9. KDO2-lipid IVA => Lauroyl-KDO2-lipid IV(A). Dodecanoyl-[acyl-carrier protein] + KDO2-lipid IVA <=> Lauroyl-KDO2-lipid IV(A) + Acyl-carrier protein (R05146, EC 2.3.1.241). Catalysed by Kdo2-lipid IVA lauroyltransferase/acyltransferase: X969_26365, X969_04810.
10. Lauroyl-KDO2-lipid IV(A) => KDO2-lipid A. Reaction R05075. No gene is listed for this step.

## Further reactions
1-Dephospho-KDO2-lipid A => 1-PEtN-KDO2-lipid A. Phosphatidylethanolamine + 1-Dephospho-KDO2-lipid A <=> Diacylglycerol + 1-PEtN-KDO2-lipid A (R12202, EC 2.7.8.43). Catalysed by lipid A ethanolaminephosphotransferase: X969_19295, X969_26150.
Lipid IVB => Deacyl-lipid IVB. Lipid IVB + H2O <=> Deacyl-lipid IVB + (R)-3-Hydroxymyristic acid (R12198, EC 3.1.1.-). Catalysed by lipid A 3-O-deacylase: X969_02200, X969_13210, X969_11310.
2,3,2'3'-Tetrakis(3-hydroxytetradecanoyl)-D-glucosaminyl-1,6-beta-D-glucosamine 1,4'-bisphosphate => Deacyl-lipid IVA. 2,3,2'3'-Tetrakis(3-hydroxytetradecanoyl)-D-glucosaminyl-1,6-beta-D-glucosamine 1,4'-bisphosphate + H2O <=> Deacyl-lipid IVA + (R)-3-Hydroxymyristic acid (R12199, EC 3.1.1.-). Catalysed by lipid A 3-O-deacylase: X969_02200, X969_13210, X969_11310.
KDO2-lipid A => KDO2-lipid A 1-(2-aminoethyl diphosphate). Phosphatidylethanolamine + KDO2-lipid A <=> Diacylglycerol + KDO2-lipid A 1-(2-aminoethyl diphosphate) (R11555, EC 2.7.8.43). Catalysed by lipid A ethanolaminephosphotransferase: X969_19295, X969_26150.
KDO2-lipid A 1-(2-aminoethyl diphosphate) => KDO2-lipid A 1,4'-bis(2-aminoethyl diphosphate). Phosphatidylethanolamine + KDO2-lipid A 1-(2-aminoethyl diphosphate) <=> Diacylglycerol + KDO2-lipid A 1,4'-bis(2-aminoethyl diphosphate) (R11557, EC 2.7.8.43). Catalysed by lipid A ethanolaminephosphotransferase: X969_19295, X969_26150.
KDO2-lipid A => (S)-2-Hydroxymyristate-modified lipid A. KDO2-lipid A + 2-Oxoglutarate + Oxygen <=> (S)-2-Hydroxymyristate-modified lipid A + Succinate + CO2 (R12210, EC 1.14.11.-). Catalysed by beta-hydroxylase: X969_19175, X969_15885.
D-Arabinose 5-phosphate => 3-Deoxy-D-manno-octulosonate 8-phosphate. 3-Deoxy-D-manno-octulosonate 8-phosphate + Orthophosphate <=> Phosphoenolpyruvate + D-Arabinose 5-phosphate + H2O (R03254, EC 2.5.1.55). Catalysed by 2-dehydro-3-deoxyphosphooctonate aldolase (KDO 8-P synthase): X969_04200.
3-Deoxy-D-manno-octulosonate 8-phosphate => 3-Deoxy-D-manno-octulosonate. 3-Deoxy-D-manno-octulosonate 8-phosphate + H2O <=> 3-Deoxy-D-manno-octulosonate + Orthophosphate (R03350, EC 3.1.3.45). Catalysed by 3-deoxy-D-manno-octulosonate 8-phosphate phosphatase (KDO 8-P phosphatase): X969_03160.
3-Deoxy-D-manno-octulosonate => CMP-3-deoxy-D-manno-octulosonate. CTP + 3-Deoxy-D-manno-octulosonate <=> Diphosphate + CMP-3-deoxy-D-manno-octulosonate (R03351, EC 2.7.7.38). Catalysed by 3-deoxy-manno-octulosonate cytidylyltransferase (CMP-KDO synthetase): X969_05640.
Sedoheptulose 7-phosphate <=> D-glycero-beta-D-manno-Heptose 7-phosphate (R05645, EC 5.3.1.28). Catalysed by D-sedoheptulose 7-phosphate isomerase: X969_21515.
D-glycero-beta-D-manno-Heptose 7-phosphate => D-glycero-beta-D-manno-Heptose 1,7-bisphosphate. ATP + D-glycero-beta-D-manno-Heptose 7-phosphate <=> ADP + D-glycero-beta-D-manno-Heptose 1,7-bisphosphate (R05646, EC 2.7.1.167). Catalysed by D-beta-D-heptose 7-phosphate kinase / D-beta-D-heptose 1-phosphate adenosyltransferase: X969_23580.
D-glycero-beta-D-manno-Heptose 1,7-bisphosphate => D-glycero-beta-D-manno-Heptose 1-phosphate. D-glycero-beta-D-manno-Heptose 1,7-bisphosphate + H2O <=> D-glycero-beta-D-manno-Heptose 1-phosphate + Orthophosphate (R05647, EC 3.1.3.82). Catalysed by D-glycero-D-manno-heptose 1,7-bisphosphate phosphatase: X969_26345.
D-glycero-beta-D-manno-Heptose 1-phosphate => ADP-D-glycero-beta-D-manno-heptose. ATP + D-glycero-beta-D-manno-Heptose 1-phosphate <=> Diphosphate + ADP-D-glycero-beta-D-manno-heptose (R05644, EC 2.7.7.70). Catalysed by D-beta-D-heptose 7-phosphate kinase / D-beta-D-heptose 1-phosphate adenosyltransferase: X969_23580.
Sedoheptulose 7-phosphate <=> D-glycero-alpha-D-manno-Heptose 7-phosphate (R09769, EC 5.3.1.28). Catalysed by D-sedoheptulose 7-phosphate isomerase: X969_21515.
D-glycero-alpha-D-manno-Heptose 1,7-bisphosphate => D-glycero-alpha-D-manno-Heptose 1-phosphate. D-glycero-alpha-D-manno-Heptose 1,7-bisphosphate + H2O <=> D-glycero-alpha-D-manno-Heptose 1-phosphate + Orthophosphate (R09771, EC 3.1.3.83). Catalysed by D-glycero-D-manno-heptose 1,7-bisphosphate phosphatase: X969_26345.
Octadecanoyl-[acyl-carrier protein] + H. pylori KDO2-lipid IVA <=> Stearoyl-KDO2-lipid IVA + Acyl-carrier protein (R12193, EC 2.3.1.-). Catalysed by Kdo2-lipid IVA lauroyltransferase/acyltransferase: X969_26365, X969_04810.
D-Arabinose 5-phosphate <=> D-Ribulose 5-phosphate (R01530, EC 5.3.1.13). Catalysed by arabinose-5-phosphate isomerase: X969_03165.
3-Deoxy-D-manno-octulosonyl-lipid IV(A) + CMP-3-deoxy-D-manno-octulosonate <=> Di[3-deoxy-D-manno-octulosonyl]-lipid IV(A) + CMP (R06285, EC 2.4.99.13). Catalysed by 3-deoxy-D-manno-octulosonic-acid transferase: X969_23545.

## Other genes on the map
X969_00010: ADP-heptose:LPS heptosyl transferase [K02841; EC 2.4.99.23]
X969_00005: ADP-heptose--LPS heptosyltransferase [K02843; EC 2.4.99.24]
X969_00020: lipopolysaccharide core heptose(I) kinase RfaP [K02848; EC 2.7.1.235]
X969_08985: membrane protein [K19353; EC 2.7.8.-]
X969_00015: glucosyltransferase [K02844; EC 2.4.1.-]
